Exopolysaccharide biosynthesis - Comamonas resistens
KEGG pathway crj00543
Organism: Comamonas resistens (Prokaryotes > Bacteria > Betaproteobacteria > Comamonas)
Genes are placed on KEGG's reference pathway by orthology. The organism may not use every step.
Class: Metabolism > Glycan biosynthesis and metabolism

[Genes]
  QMY55_15200: serine acetyltransferase [K00640; EC 2.3.1.30]
  cysE (QMY55_17355): serine O-acetyltransferase [K00640; EC 2.3.1.30]
